# Phenylalanine, tyrosine and tryptophan biosynthesis - Paenilisteria weihenstephanensis
KEGG pathway lwi00400
Organism: Paenilisteria weihenstephanensis (Prokaryotes > Bacteria > Bacilli > Paenilisteria)
Genes are placed on KEGG's reference pathway by orthology. The organism may not use every step.
Class: Metabolism > Amino acid metabolism

Shikimate pathway, phosphoenolpyruvate + erythrose-4P => chorismate (module M00022, complete in this genome)
1. Phosphoenolpyruvate + D-Erythrose 4-phosphate => 2-Dehydro-3-deoxy-D-arabino-heptonate 7-phosphate. Phosphoenolpyruvate + D-Erythrose 4-phosphate + H2O <=> 2-Dehydro-3-deoxy-D-arabino-heptonate 7-phosphate + Orthophosphate (R01826, EC 2.5.1.54). Catalysed by 3-deoxy-7-phosphoheptulonate synthase / chorismate mutase: UE46_09980.
2. 2-Dehydro-3-deoxy-D-arabino-heptonate 7-phosphate => 3-Dehydroquinate. 2-Dehydro-3-deoxy-D-arabino-heptonate 7-phosphate <=> 3-Dehydroquinate + Orthophosphate (R03083, EC 4.2.3.4). Catalysed by 3-dehydroquinate synthase: UE46_06855.
3. 3-Dehydroquinate <=> 3-Dehydroshikimate. 3-Dehydroquinate <=> 3-Dehydroshikimate + H2O (R03084, EC 4.2.1.10). Catalysed by 3-dehydroquinate dehydratase I: UE46_01885.
4. 3-Dehydroshikimate <=> Shikimate. Shikimate + NADP+ <=> 3-Dehydroshikimate + NADPH + H+ (R02413, EC 1.1.1.25). Catalysed by shikimate dehydrogenase: UE46_09200.
5. Shikimate => Shikimate 3-phosphate. ATP + Shikimate <=> ADP + Shikimate 3-phosphate (R02412, EC 2.7.1.71). Catalysed by shikimate kinase: UE46_08655.
6. Shikimate 3-phosphate <=> 5-O-(1-Carboxyvinyl)-3-phosphoshikimate. Phosphoenolpyruvate + Shikimate 3-phosphate <=> Orthophosphate + 5-O-(1-Carboxyvinyl)-3-phosphoshikimate (R03460, EC 2.5.1.19). Catalysed by 3-phosphoshikimate 1-carboxyvinyltransferase: UE46_06875.
7. 5-O-(1-Carboxyvinyl)-3-phosphoshikimate => Chorismate. 5-O-(1-Carboxyvinyl)-3-phosphoshikimate <=> Chorismate + Orthophosphate (R01714, EC 4.2.3.5). Catalysed by chorismate synthase: UE46_06850.

Tryptophan biosynthesis, chorismate => tryptophan (module M00023, complete in this genome)
1. Chorismate => Anthranilate. Chorismate + Ammonia <=> Anthranilate + Pyruvate + H2O (R00985, EC 4.1.3.27). Catalysed by anthranilate synthase component I: UE46_10170; anthranilate synthase component II: UE46_10165. Alternatively: Chorismate + L-Glutamine <=> Anthranilate + Pyruvate + L-Glutamate (R00986, EC 4.1.3.27). Catalysed by anthranilate synthase component I: UE46_10170; anthranilate synthase component II: UE46_10165.
2. Anthranilate <=> N-(5-Phospho-D-ribosyl)anthranilate. N-(5-Phospho-D-ribosyl)anthranilate + Diphosphate <=> Anthranilate + 5-Phospho-alpha-D-ribose 1-diphosphate (R01073, EC 2.4.2.18). Catalysed by anthranilate phosphoribosyltransferase: UE46_10160.
3. N-(5-Phospho-D-ribosyl)anthranilate <=> 1-(2-Carboxyphenylamino)-1-deoxy-D-ribulose 5-phosphate (R03509, EC 5.3.1.24). Catalysed by phosphoribosylanthranilate isomerase: UE46_10150.
4. 1-(2-Carboxyphenylamino)-1-deoxy-D-ribulose 5-phosphate <=> Indoleglycerol phosphate. 1-(2-Carboxyphenylamino)-1-deoxy-D-ribulose 5-phosphate <=> Indoleglycerol phosphate + CO2 + H2O (R03508, EC 4.1.1.48). Catalysed by indole-3-glycerol phosphate synthase: UE46_10155.
5. Indoleglycerol phosphate <=> L-Tryptophan. L-Serine + Indoleglycerol phosphate <=> L-Tryptophan + D-Glyceraldehyde 3-phosphate + H2O (R02722, EC 4.2.1.20). Catalysed by tryptophan synthase alpha chain: UE46_10140; tryptophan synthase beta chain: UE46_10145.

Phenylalanine biosynthesis, chorismate => phenylpyruvate => phenylalanine (module M00024, partly present)
1. Chorismate <=> Prephenate (R01715, EC 5.4.99.5). Catalysed by chorismate mutase: UE46_06860; 3-deoxy-7-phosphoheptulonate synthase / chorismate mutase: UE46_09980.
2. Prephenate => Phenylpyruvate. Prephenate <=> Phenylpyruvate + H2O + CO2 (R01373, EC 4.2.1.51). Catalysed by prephenate dehydratase: UE46_09505.
3. Phenylpyruvate <=> L-Phenylalanine. L-Phenylalanine + 2-Oxoglutarate <=> Phenylpyruvate + L-Glutamate (R00694, EC 2.6.1.1, 2.6.1.9). Catalysed by aspartate aminotransferase: UE46_07020; histidinol-phosphate aminotransferase: UE46_06865, UE46_13655.

Tyrosine biosynthesis, chorismate => HPP => tyrosine (module M00025, partly present)
1. Chorismate <=> Prephenate. Reaction R01715 (UE46_06860, UE46_09980), as in step 1 of module M00024.
2. Prephenate <=> 3-(4-Hydroxyphenyl)pyruvate. Prephenate + NAD+ <=> 3-(4-Hydroxyphenyl)pyruvate + CO2 + NADH + H+ (R01728, EC 1.3.1.12). Catalysed by prephenate dehydrogenase: UE46_06870.
3. 3-(4-Hydroxyphenyl)pyruvate <=> L-Tyrosine. L-Tyrosine + 2-Oxoglutarate <=> 3-(4-Hydroxyphenyl)pyruvate + L-Glutamate (R00734, EC 2.6.1.1, 2.6.1.9). Catalysed by aspartate aminotransferase: UE46_07020; histidinol-phosphate aminotransferase: UE46_06865, UE46_13655.

Further reactions
* L-Arogenate => L-Phenylalanine. L-Arogenate <=> L-Phenylalanine + H2O + CO2 (R00691, EC 4.2.1.51). Catalysed by prephenate dehydratase: UE46_09505.
* Indoleglycerol phosphate <=> Indole. Indoleglycerol phosphate <=> Indole + D-Glyceraldehyde 3-phosphate (R02340, EC 4.2.1.20). Catalysed by tryptophan synthase alpha chain: UE46_10140; tryptophan synthase beta chain: UE46_10145.
* Indole => L-Tryptophan. L-Serine + Indole <=> L-Tryptophan + H2O (R00674, EC 4.2.1.20). Catalysed by tryptophan synthase alpha chain: UE46_10140; tryptophan synthase beta chain: UE46_10145.

Modules complete in this genome
* Shikimate pathway, phosphoenolpyruvate + erythrose-4P => chorismate (M00022)
* Tryptophan biosynthesis, chorismate => tryptophan (M00023)
